Regulon: LOC107434917 targets
Species: Ziziphus jujuba
Database: PlantRegMap
Product: transcription factor MYB20
Method: promoter motif matches that lie in conserved elements or pass the FunTFBS conservation filter

Targets with a functional binding site (FunTFBS) (27):
LOC107404213, LOC107405462, LOC107405725, LOC107409137, LOC107411018, LOC107411214, LOC107412471, LOC107412780, LOC107412879, LOC107412940, LOC107413863, LOC107414553, LOC107414632, LOC107416499, LOC107417567, LOC107417649, LOC107419666, LOC107420669, LOC107422872, LOC107422919, LOC107425092, LOC107426240, LOC107428172, LOC107431816, LOC107433408,
LOC107434425, LOC107434819

Targets with a motif in a conserved element (128):
LOC107403473, LOC107403617, LOC107404311, LOC107404360, LOC107404484, LOC107404529, LOC107404642, LOC107404648, LOC107404772, LOC107405334, LOC107405752, LOC107406079, LOC107406804, LOC107406993, LOC107407124, LOC107407299, LOC107407551, LOC107407642, LOC107410249, LOC107410289, LOC107410565, LOC107410677, LOC107410922, LOC107411059, LOC107411240,
LOC107411706, LOC107411746, LOC107412056, LOC107412060, LOC107412102, LOC107412956, LOC107413676, LOC107413687, LOC107413708, LOC107413720, LOC107413992, LOC107414399, LOC107414739, LOC107415092, LOC107415153, LOC107415246, LOC107415391, LOC107415615, LOC107415630, LOC107415929, LOC107415950, LOC107416765, LOC107416997, LOC107417277, LOC107417643,
LOC107417669, LOC107417707, LOC107417753, LOC107418688, LOC107419411, LOC107419461, LOC107419481, LOC107419494, LOC107419686, LOC107419693, LOC107419838, LOC107419891, LOC107419910, LOC107420683, LOC107420713, LOC107420964, LOC107421154, LOC107421231, LOC107421647, LOC107421800, LOC107422089, LOC107422346, LOC107422860, LOC107422861, LOC107422864,
LOC107423566, LOC107423893, LOC107423951, LOC107424016, LOC107424379, LOC107425054, LOC107425471, LOC107425820, LOC107425967, LOC107426136, LOC107426340, LOC107426640, LOC107426726, LOC107427021, LOC107427173, LOC107427528, LOC107427716, LOC107427834, LOC107427935, LOC107428304, LOC107428310, LOC107428337, LOC107428417, LOC107429053, LOC107429087,
LOC107429513, LOC107429914, LOC107430111, LOC107430322, LOC107430331, LOC107430477, LOC107430626, LOC107430702, LOC107430803, LOC107430964, LOC107431230, LOC107431880, LOC107432482, LOC107433056, LOC107433113, LOC107433537, LOC107433653, LOC107433863, LOC107434403, LOC107434615, LOC107434743, LOC107434820, LOC107434828, LOC107434856, LOC107435118,
LOC107435206, LOC107435830, LOC107435985
